L-methionine biosynthesis via salvage pathway in Marinomonas profundimaris

Class: Amino-acid biosynthesis. Proteins placed by automatic annotation (unreviewed entries).

Sub-pathway: S-methyl-5-thio-alpha-D-ribose 1-phosphate from S-methyl-5'-thioadenosine (hydrolase route)
Step 1 of 2: adenosylhomocysteine nucleosidase (EC 3.2.2.9); methylthioadenosine nucleosidase (EC 3.2.2.16). Genes: mtnN (D104_07105, W1S1D0)
  S-methyl-5'-thioadenosine + H2O = 5-(methylsulfanyl)-D-ribose + adenine [RHEA:13617]
  S-adenosyl-L-homocysteine + H2O = S-(5-deoxy-D-ribos-5-yl)-L-homocysteine + adenine [RHEA:17805]
  5'-deoxyadenosine + H2O = 5-deoxy-D-ribose + adenine [RHEA:29859]
